Pathway: Alanine, aspartate and glutamate metabolism - Massilia litorea
KEGG pathway mlir00250
Organism: Massilia litorea (Prokaryotes > Bacteria > Betaproteobacteria > Massilia)
Derived from the reference map by orthology, which does not show that the pathway is active here.
Class: Metabolism > Amino acid metabolism

Reactions:
* Succinate semialdehyde => Succinate. Succinate semialdehyde + NAD+ + H2O <=> Succinate + NADH + H+ (R00713, EC 1.2.1.16). Catalysed by succinate-semialdehyde dehydrogenase / glutarate-semialdehyde dehydrogenase: gabD (LPB04_07930), LPB04_18515, LPB04_23610.
* Succinate semialdehyde => Succinate. Succinate semialdehyde + NADP+ + H2O <=> Succinate + NADPH + H+ (R00714, EC 1.2.1.16, 1.2.1.79). Catalysed by succinate-semialdehyde dehydrogenase / glutarate-semialdehyde dehydrogenase: gabD, LPB04_18515, LPB04_23610.
* L-Glutamate <=> Ammonia + 2-Oxoglutarate. L-Glutamate + NAD+ + H2O <=> 2-Oxoglutarate + Ammonia + NADH + H+ (R00243, EC 1.4.1.2). Catalysed by glutamate dehydrogenase: LPB04_04245.
* L-Glutamate <=> Ammonia + 2-Oxoglutarate. L-Glutamate + NADP+ + H2O <=> 2-Oxoglutarate + Ammonia + NADPH + H+ (R00248, EC 1.4.1.13). Catalysed by glutamate synthase (NADPH) large chain: LPB04_05365; glutamate synthase (NADPH) small chain: LPB04_05360.
* L-Glutamine + 2-Oxoglutarate => L-Glutamate. 2 L-Glutamate + NADP+ <=> L-Glutamine + 2-Oxoglutarate + NADPH + H+ (R00114, EC 1.4.1.13). Catalysed by glutamate synthase (NADPH) large chain: LPB04_05365; glutamate synthase (NADPH) small chain: LPB04_05360.
* L-Glutamate => L-Glutamine. ATP + L-Glutamate + Ammonia <=> ADP + Orthophosphate + L-Glutamine (R00253, EC 6.3.1.2). Catalysed by glutamine synthetase: LPB04_07960, LPB04_07990.
* L-Glutamine => Ammonia + L-Glutamate. L-Glutamine + H2O <=> L-Glutamate + Ammonia (R00256, EC 6.3.5.5). Catalysed by carbamoyl-phosphate synthase large subunit: carB (LPB04_20565); carbamoyl-phosphate synthase small subunit: carA (LPB04_20570).
* L-Glutamine => Carbamoyl phosphate. 2 ATP + L-Glutamine + HCO3- + H2O <=> 2 ADP + Orthophosphate + L-Glutamate + Carbamoyl phosphate (R00575, EC 6.3.5.5). Catalysed by carbamoyl-phosphate synthase large subunit: carB; carbamoyl-phosphate synthase small subunit: carA.
* L-Glutamine => D-Glucosamine 6-phosphate. L-Glutamine + D-Fructose 6-phosphate <=> L-Glutamate + D-Glucosamine 6-phosphate (R00768, EC 2.6.1.16). Catalysed by glutamine---fructose-6-phosphate transaminase (isomerizing): glmS (LPB04_05905), LPB04_22725.
* L-Glutamine => 5-Phosphoribosylamine. 5-Phosphoribosylamine + Diphosphate + L-Glutamate <=> L-Glutamine + 5-Phospho-alpha-D-ribose 1-diphosphate + H2O (R01072, EC 2.4.2.14). Catalysed by amidophosphoribosyltransferase: purF (LPB04_12275).
* (S)-1-Pyrroline-5-carboxylate <=> L-Glutamate. (S)-1-Pyrroline-5-carboxylate + NAD+ + 2 H2O <=> L-Glutamate + NADH + H+ (R00707, EC 1.2.1.88). Catalysed by RHH-type transcriptional regulator, proline utilization regulon repressor / proline dehydrogenase / delta 1-pyrroline-5-carboxylate dehydrogenase: putA (LPB04_05970).
* (S)-1-Pyrroline-5-carboxylate <=> L-Glutamate. (S)-1-Pyrroline-5-carboxylate + NADP+ + 2 H2O <=> L-Glutamate + NADPH + H+ (R00708, EC 1.2.1.88). Catalysed by RHH-type transcriptional regulator, proline utilization regulon repressor / proline dehydrogenase / delta 1-pyrroline-5-carboxylate dehydrogenase: putA.
* L-Alanine <=> Pyruvate. L-Alanine + 2-Oxoglutarate <=> Pyruvate + L-Glutamate (R00258, EC 2.6.1.2). Catalysed by alanine-synthesizing transaminase: LPB04_12355.
* Pyruvate => L-Alanine. L-Alanine + NAD+ + H2O <=> Pyruvate + Ammonia + NADH + H+ (R00396, EC 1.4.1.1). Catalysed by alanine dehydrogenase: ald (LPB04_05975).
* L-Alanine => Pyruvate. L-Alanine + Glyoxylate <=> Pyruvate + Glycine (R00369, EC 2.6.1.44). Catalysed by alanine-glyoxylate transaminase / serine-glyoxylate transaminase / serine-pyruvate transaminase: LPB04_16965.
* L-Aspartate <=> Oxaloacetate. L-Aspartate + 2-Oxoglutarate <=> Oxaloacetate + L-Glutamate (R00355, EC 2.6.1.1). Catalysed by aspartate aminotransferase: LPB04_14970.
* L-Aspartate => Oxaloacetate. L-Aspartate + H2O + Oxygen <=> Oxaloacetate + Ammonia + Hydrogen peroxide (R00357, EC 1.4.3.16). Catalysed by L-aspartate oxidase: nadB (LPB04_17805).
* L-Asparagine => L-Aspartate. L-Asparagine + H2O <=> L-Aspartate + Ammonia (R00485, EC 3.5.1.1). Catalysed by L-asparaginase: LPB04_05005; L-asparaginase / beta-aspartyl-peptidase: LPB04_18350.
* L-Aspartate => Fumarate. L-Aspartate <=> Fumarate + Ammonia (R00490, EC 4.3.1.1). Catalysed by aspartate ammonia-lyase: LPB04_23595.
* L-Aspartate <=> L-Asparagine. ATP + L-Aspartate + L-Glutamine + H2O <=> AMP + Diphosphate + L-Asparagine + L-Glutamate (R00578, EC 6.3.5.4). Catalysed by asparagine synthase (glutamine-hydrolysing): LPB04_06630, LPB04_17825.
* L-Aspartate => N6-(1,2-Dicarboxyethyl)-AMP. GTP + IMP + L-Aspartate <=> GDP + Orthophosphate + N6-(1,2-Dicarboxyethyl)-AMP (R01135, EC 6.3.4.4). Catalysed by adenylosuccinate synthase: LPB04_12795.
* N6-(1,2-Dicarboxyethyl)-AMP => Fumarate. N6-(1,2-Dicarboxyethyl)-AMP <=> Fumarate + AMP (R01083, EC 4.3.2.2). Catalysed by adenylosuccinate lyase: purB (LPB04_04175).
* L-Aspartate => N-Carbamoyl-L-aspartate. Carbamoyl phosphate + L-Aspartate <=> Orthophosphate + N-Carbamoyl-L-aspartate (R01397, EC 2.1.3.2). Catalysed by aspartate carbamoyltransferase catalytic subunit: LPB04_09115.
* L-Aspartate => N-(L-Arginino)succinate. ATP + L-Citrulline + L-Aspartate <=> AMP + Diphosphate + N-(L-Arginino)succinate (R01954, EC 6.3.4.5). Catalysed by argininosuccinate synthase: LPB04_21870.
* N-(L-Arginino)succinate => Fumarate. N-(L-Arginino)succinate <=> Fumarate + L-Arginine (R01086, EC 4.3.2.1). Catalysed by argininosuccinate lyase: argH (LPB04_08735).
